Pathway: Degradation of flavonoids - Duganella zoogloeoides
KEGG pathway dzo00946
Organism: Duganella zoogloeoides (Prokaryotes > Bacteria > Betaproteobacteria > Duganella)
The steps and any description are KEGG's general ones. This genome's genes are matched to them by orthology.
Class: Metabolism > Biosynthesis of other secondary metabolites

Flavonoids are polyphenolic compounds with the C6-C3-C6 skeleton structure. Natural flavonoids, including their O-glycoside and C-glycoside forms, are synthesized as plant secondary metabolites and thus ubiquitously found in foods of plant origin. Because of the potential health benefits of dietary flavonoids, there has been much interest in characterizing the involvement of gut microbiome and identifying key metabolites and their interactions. For example, equol metabolized from soy products is known to have estrogenic activity.

Reactions
Naringenin <=> 5,7,8-Trihydroxy-2-(4-hydroxyphenyl)-2,3-dihydro-4H-chromen-4-one (R13074). Catalysed by naringenin degradation protein FdeD: SR858_13810; naringenin degradation protein FdeE: SR858_13815.
5,7,8-Trihydroxy-2-(4-hydroxyphenyl)-2,3-dihydro-4H-chromen-4-one <=> (2E,4E)-2,4-Dihydroxy-4-[6-(4-hydroxyphenyl)-2,4-dioxodihydro-2H-pyran-3(4H)-ylidene]but-2-enoate (R13075). Catalysed by naringenin degradation protein FdeC: SR858_16255.
5-(4-Hydroxyphenyl)-3-oxovalero-delta-lactone => 5-Hydroxy-5-(4-hydroxyphenyl)-3-oxopentanoate. 5-(4-Hydroxyphenyl)-3-oxovalero-delta-lactone + H2O <=> 5-Hydroxy-5-(4-hydroxyphenyl)-3-oxopentanoate (R13077). Catalysed by naringenin degradation protein FdeB: SR858_16260.
5-Hydroxy-5-(4-hydroxyphenyl)-3-oxopentanoate => 4-Hydroxy-4-(4-hydroxyphenyl)-butan-2-one. 5-Hydroxy-5-(4-hydroxyphenyl)-3-oxopentanoate <=> 4-Hydroxy-4-(4-hydroxyphenyl)-butan-2-one + CO2 (R13078). Catalysed by naringenin degradation protein FdeI: SR858_16245.
4-Hydroxy-4-(4-hydroxyphenyl)-butan-2-one => 4-Hydroxycinnamoylmethane. 4-Hydroxy-4-(4-hydroxyphenyl)-butan-2-one <=> 4-Hydroxycinnamoylmethane + H2O (R13079). Catalysed by naringenin degradation protein FdeI: SR858_16245.
Daidzin => Daidzein. Daidzin + H2O <=> Daidzein + beta-D-Glucose (R13051, EC 3.2.1.21). Catalysed by beta-glucosidase: SR858_13290, SR858_14005, SR858_14105, SR858_16370, SR858_17845; beta-glucosidase: SR858_00830.
Genistin => Genistein. Genistin + H2O <=> Genistein + beta-D-Glucose (R13052, EC 3.2.1.21). Catalysed by beta-glucosidase: SR858_13290, SR858_14005, SR858_14105, SR858_16370, SR858_17845; beta-glucosidase: SR858_00830.
Isoquercitrin => Quercetin. Isoquercitrin + H2O <=> Quercetin + beta-D-Glucose (R13065, EC 3.2.1.21). Catalysed by beta-glucosidase: SR858_13290, SR858_14005, SR858_14105, SR858_16370, SR858_17845; beta-glucosidase: SR858_00830.
Naringenin 7-O-beta-D-glucoside => Naringenin. Naringenin 7-O-beta-D-glucoside + H2O <=> Naringenin + beta-D-Glucose (R13081, EC 3.2.1.21). Catalysed by beta-glucosidase: SR858_13290, SR858_14005, SR858_14105, SR858_16370, SR858_17845; beta-glucosidase: SR858_00830.
